Terpenoid backbone biosynthesis in Ralstonia sp 5 7 47FAA
Subsystem of AGORA2 Ralstonia sp 5 7 47FAA, a genome-scale metabolic model of Ralstonia sp 5 7 47FAA, version 2.01. It holds 13 reactions and 8 genes.

reaction | equation | compartment | EC | gene rule | PMID
1-deoxy-D-xylulose 5-phosphate synthase | Glyceraldehyde 3-phosphate + H+ + Pyruvate -> CO2 + 1-deoxy-D-xylulose 5-phosphate | cytosol | 4.1.3.37 | 658664.3.3170.peg | -
1-deoxy-D-xylulose reductoisomerase, reversible | 1-deoxy-D-xylulose 5-phosphate + H+ + NADPH <-> 2-C-methyl-D-erythritol 4-phosphate + NADP+ | cytosol | 1.1.1.267 | 658664.3.peg.3600 | -
2-C-methyl-D-erythritol 4-phosphate cytidylyltransferase | 2-C-methyl-D-erythritol 4-phosphate + CTP + H+ -> 4-(cytidine 5-diphospho)-2-C-methyl-D-erythritol + Diphosphate | cytosol | 2.7.7.60 | 658664.3.peg.4108 | -
4-(cytidine 5-diphospho)-2-C-methyl-D-erythritol kinase | 4-(cytidine 5-diphospho)-2-C-methyl-D-erythritol + ATP -> 2-phospho-4-(cytidine 5-diphospho)-2-C-methyl-D-erythritol + ADP + H+ | cytosol | 2.7.1.148 | 658664.3.peg.1518 | -
2-C-methyl-D-erythritol 2,4-cyclodiphosphate synthase | 2-phospho-4-(cytidine 5-diphospho)-2-C-methyl-D-erythritol -> 2-C-methyl-D-erythritol 2,4-cyclodiphosphate + CMP | cytosol | 4.6.1.12 | 658664.3.peg.4109 | -
2C-methyl-D-erythritol 2,4 cyclodiphosphate dehydratase | 2-C-methyl-D-erythritol 2,4-cyclodiphosphate + NADH -> 1-hydroxy-2-methyl-2-(E)-butenyl 4-diphosphate + H2O + NAD+ | cytosol | 1.17.7.1 | 658664.3.peg.3795 | -
1-hydroxy-2-methyl-2-(E)-butenyl 4-diphosphate reductase (dmpp) | 1-hydroxy-2-methyl-2-(E)-butenyl 4-diphosphate + H+ + NADH -> Dimethylallyl diphosphate + H2O + NAD+ | cytosol | 1.17.1.2 | 658664.3.peg.2950 | -
4-hydroxy-3-methylbut-2-enyl diphosphate reductase (NADP), reversible | 1-hydroxy-2-methyl-2-(E)-butenyl 4-diphosphate + H+ + NADPH <-> Dimethylallyl diphosphate + H2O + NADP+ | cytosol | 1.17.1.2 | 658664.3.peg.2950 | -
1-hydroxy-2-methyl-2-(E)-butenyl 4-diphosphate reductase (ipdp) | 1-hydroxy-2-methyl-2-(E)-butenyl 4-diphosphate + H+ + NADH -> H2O + Isopentenyl diphosphate + NAD+ | cytosol | 1.17.1.2 | 658664.3.peg.2950 | -
isopentenyl-diphosphateNAD(P)+ oxidoreductase | 1-hydroxy-2-methyl-2-(E)-butenyl 4-diphosphate + H+ + NADPH -> H2O + Isopentenyl diphosphate + NADP+ | cytosol | 1.17.1.2 | 658664.3.peg.2950 | -
geranylgeranyltransferase | 2 2-trans,6-trans,10-trans-geranylgeranyl diphosphate(3-) <-> Prephytoene diphosphate + Diphosphate | cytosol | 2.5.1.32 | 658664.3.peg.4117 | -
geranylgeranyltransferase | Prephytoene diphosphate <-> Phytoene + Diphosphate | cytosol | 2.5.1.32 | 658664.3.peg.4117 | -
geranylgeranyltransferase | Prephytoene diphosphate <-> 15-cis-Phytoene + Diphosphate | cytosol | 2.5.1.32 | 658664.3.peg.4117 | -

Genes: 658664.3.peg.1518, 658664.3.peg.2950, 658664.3.peg.3600, 658664.3.3170.peg, 658664.3.peg.4117, 658664.3.peg.3795, 658664.3.peg.4109, 658664.3.peg.4108